Chlorella Ohadii GEM (fayazsoleymani/c_ohadii_GEM): glucosylglycerol biosynthesis
Organism: Chlorella ohadii
3 reactions and 7 genes.
The model file names no subsystems; reactions are grouped by the subsystem or pathway that their identifiers have in BiGG, VMH, KEGG or MetaCyc, so a group may be only a fragment of its pathway.

reaction | equation | compartment | EC | gene rule | PMID
GLUC1PADENYLTRANS-RXN: glucose 1-phosphate adenylyltransferase;ADP-glucose pyrophosphorylase;glucose-1-phosphate adenylyltransferase | H+ + ATP + alpha-D-glucopyranose 1-phosphate -> ADP-alpha-D-glucose + diphosphate | chloroplast | 2.7.7.27 | KAI7839496.1 and KAI7842730.1 and KAI7843515.1 | -
GLYC3PDEHYDROGBIOSYN-RXN: glycerol-3-phosphate dehydrogenase_mitochondrion | H+ + NADH-P-OR-NOP + glycerone phosphate -> NAD-P-OR-NOP + sn-glycerol 3-phosphate | mitochondrion | 1.1.1.94 | KAI7838019.1 or KAI7837256.1 | -
PHOSPHOGLUCMUT-RXN_r: phosphoglucomutase;alpha-phosphoglucomutase | D-glucopyranose-6-phosphate -> alpha-D-glucopyranose 1-phosphate | cytoplasm | 5.4.2.2 | KAI7841900.1 and KAI7844144.1 | -